Protein lipoylation via endogenous pathway in Kitasatospora viridis

Class: Protein modification. Proteins placed by automatic annotation (unreviewed entries).

Sub-pathway: protein N(6)-(lipoyl)lysine from octanoyl-[acyl-carrier-protein]
Step 1 of 2: lipoyl(octanoyl) transferase (EC 2.3.1.181). Genes: lipB (FHX73_114244, A0A561ULY9)
  octanoyl-[ACP] + L-lysyl-[protein] = N(6)-octanoyl-L-lysyl-[protein] + holo-[ACP] + H(+) [RHEA:17665]
Step 2 of 2: lipoyl synthase (EC 2.8.1.8). Genes: lipA (FHX73_114243, A0A561ULV9)
  [[Fe-S] cluster scaffold protein carrying a second [4Fe-4S](2+) cluster] + N(6)-octanoyl-L-lysyl-[protein] + 2 oxidized [2Fe-2S]-[ferredoxin] + 2 S-adenosyl-L-methionine + 4 H(+) = [[Fe-S] cluster scaffold protein] + N(6)-[(R)-dihydrolipoyl]-L-lysyl-[protein] + 4 Fe(3+) + 2 hydrogen sulfide + 2 5'-deoxyadenosine + 2 L-methionine + 2 reduced [2Fe-2S]-[ferredoxin] [RHEA:16585]
